1-deoxy-D-xylulose 5-phosphate biosynthesis in Salvia miltiorrhiza

Class: Metabolic intermediate biosynthesis. Proteins placed by automatic annotation (unreviewed entries).

Other members. Genes: B4YSH1, DXS2 (C4NXC0), DXS3 (H6VLG2), DXS4 (H6VLG3), DXS5 (H6VLG4)
